Dimethylallyl diphosphate biosynthesis in Colwellia psychrerythraea

Class: Isoprenoid biosynthesis. Proteins placed by automatic annotation (unreviewed entries).

Sub-pathway: dimethylallyl diphosphate from (2E)-4-hydroxy-3-methylbutenyl diphosphate
Step 1 of 1: 4-hydroxy-3-methylbut-2-enyl diphosphate reductase (EC 1.17.7.4). Genes: ispH (ND2E_0673, A0A099KA89)
  dimethylallyl diphosphate + 2 oxidized [2Fe-2S]-[ferredoxin] + H2O = (2E)-4-hydroxy-3-methylbut-2-enyl diphosphate + 2 reduced [2Fe-2S]-[ferredoxin] + 2 H(+) [RHEA:24825]
  isopentenyl diphosphate + 2 oxidized [2Fe-2S]-[ferredoxin] + H2O = (2E)-4-hydroxy-3-methylbut-2-enyl diphosphate + 2 reduced [2Fe-2S]-[ferredoxin] + 2 H(+) [RHEA:24488]
